Glycerolipid metabolism in Cylindrospermopsis raciborskii CS 505 CS505
Subsystem of EMBL GEMs Cylindrospermopsis raciborskii CS 505 CS505, a genome-scale metabolic model of Cylindrospermopsis raciborskii CS 505 CS505. It holds 3 reactions and 2 genes.
The model file names no subsystems; reactions are grouped by the subsystem or pathway that their identifiers have in BiGG, VMH, KEGG or MetaCyc, so a group may be only a fragment of its pathway.

- D-Glyceraldehyde + H+ + Nicotinamide adenine dinucleotide phosphate - reduced => Glycerol + Nicotinamide adenine dinucleotide phosphate in the cytosol. Alcohol dehydrogenase  glycerol  NADP (EC 1.1.1.72), encoded by WP_006277501.1.
- ATP + Dihydroxyacetone => ADP + Dihydroxyacetone phosphate + H+ in the cytosol. Dihydroxyacetone kinase (EC 2.7.1.29), no gene assigned.
- D-Glyceraldehyde + H2O + Nicotinamide adenine dinucleotide => (R)-Glycerate + 2 H+ + Nicotinamide adenine dinucleotide - reduced in the cytosol. D-Glyceraldehyde dehydrogenase (EC 1.2.1.3), encoded by WP_006275901.1.

Genes: WP_006277501.1, WP_006275901.1